A KEGG organism pathway
Organism: Yarrowia lipolytica (Eukaryotes > Fungi > Ascomycetes > Dipodascomycetes)
Derived from the reference map by orthology, which does not show that the pathway is active here.

## Genes
* YALI0E27269g: YALI0E27269p [K03657; EC 5.6.2.4]
* YALI0B17358g: YALI0B17358p [K03868; EC 2.3.2.32]
* YALI0A02200g: YALI0A02200p [K10609]
* YALI0E00506g: YALI0E00506p [K10610]
* YALI0D08756g: YALI0D08756p [K10838]
* YALI0D16401g: YALI0D16401p [K10839]
* YALI0E21439g: YALI0E21439p [K10570]
* YALI0C16643g: YALI0C16643p [K10841]
* YALI0C16566g: YALI0C16566p [K03006; EC 2.7.7.6]
* YALI0D03718g: YALI0D03718p [K03010; EC 2.7.7.6]
* YALI0F05566g: YALI0F05566p [K03011]
* YALI0C12793g: YALI0C12793p [K03012]
* YALI0D06457g: YALI0D06457p [K03013]
* YALI0F05082g: YALI0F05082p [K03014]
* YALI0D11627g: YALI0D11627p [K03015]
* YALI0F09383g: YALI0F09383p [K03016]
* YALI0F17534g: YALI0F17534p [K03017]
* YALI0B04851g: YALI0B04851p [K03007]
* YALI0C20075g: YALI0C20075p [K03009]
* YALI0D26301g: YALI0D26301p [K03008]
* YALI0D04334g: YALI0D04334p [K02202; EC 2.7.11.22, 2.7.11.23]
* YALI0E01826g: YALI0E01826p [K10842]
* YALI0A06996g: YALI0A06996p [K06634]
* YALI0B11726g: YALI0B11726p [K10843; EC 5.6.2.4]
* YALI0F20746g: YALI0F20746p [K10844; EC 5.6.2.3]
* YALI0F17688g: YALI0F17688p [K10845]
* YALI0B12452g: YALI0B12452p [K03141]
* YALI0D26862g: YALI0D26862p [K03142]
* YALI0C04367g: YALI0C04367p [K03143]
* YALI0F30173g: YALI0F30173p [K03144]
* YALI0D20240g: YALI0D20240p [K10846]
* YALI0B01474g: YALI0B01474p [K10847]
* YALI0E15642g: YALI0E15642p [K07466]
* YALI0F03993g: YALI0F03993p [K10739]
* YALI0D11125g: YALI0D11125p [K10740]
* YALI0B22242g: YALI0B22242p [K10848; EC 3.1.-.-]
* YALI0D25762g: YALI0D25762p [K10849]
* YALI0A08426g: YALI0A08426p [K02327; EC 2.7.7.7]
* YALI0D05093g: YALI0D05093p [K02328]
* YALI0B18414g: YALI0B18414p [K03504]
* YALI0B18920g: YALI0B18920p [K03505]
* YALI0E26367g: YALI0E26367p [K02324; EC 2.7.7.7]
* YALI0F28215g: YALI0F28215p [K02325; EC 2.7.7.7]
* YALI0A05401g: YALI0A05401p [K02326; EC 2.7.7.7]
* YALI0A02937g: YALI0A02937p [K03506; EC 2.7.7.7]
* YALI0D10571g: YALI0D10571p [K04802]
* YALI0B16918g: YALI0B16918p [K10754]
* YALI0E10747g: YALI0E10747p [K10755]
* YALI0F07337g: YALI0F07337p [K10755]
* YALI0A02068g: YALI0A02068p [K10756]
* YALI0C21692g: YALI0C21692p [K10756]
* YALI0F01034g: YALI0F01034p [K10747; EC 6.5.1.1, 6.5.1.6, 6.5.1.7]

The pathway described above: Nucleotide excision repair - Yarrowia lipolytica
KEGG pathway yli03420
Class: Genetic Information Processing > Replication and repair

Nucleotide excision repair (NER) is a mechanism to recognize and repair bulky DNA damage caused by compounds, environmental carcinogens, and exposure to UV-light. In humans hereditary defects in the NER pathway are linked to at least three diseases: xeroderma pigmentosum (XP), Cockayne syndrome (CS), and trichothiodystrophy (TTD). The repair of damaged DNA involves at least 30 polypeptides within two different sub-pathways of NER known as transcription-coupled repair (TCR-NER) and global genome repair (GGR-NER). TCR refers to the expedited repair of lesions located in the actively transcribed strand of genes by RNA polymerase II (RNAP II). In GGR-NER the first step of damage recognition involves XPC-hHR23B complex together with XPE complex (in prokaryotes, uvrAB complex). The following steps of GGR-NER and TCR-NER are similar.
